MapMan bin: Phytohormone action > signalling peptides > NCRP (non-cysteine-rich-peptide) category > IMA/FEP-peptide activity > IMA/FEP precursor polypeptide
Species: Brassica rapa
Database: MapMan bin assignment (PLAZA 5.0)
Identifier: 11.10.1.11.1
Parent bin: Phytohormone action > signalling peptides > NCRP (non-cysteine-rich-peptide) category > IMA/FEP-peptide activity

Genes assigned to this bin (4):
- BraA04t17873Z
- BraA05t21041Z
- BraA08t32568Z
- BraA10t42904Z
